chlorogenic acid biosynthesis II

Organism: Arabidopsis halleri
Source: AhalleriCyc enzyme list, placed on PMN pathways by enzyme name (computationally predicted pathway/genome database)

Reactions in order:
1. L-quinate + (E)-4-coumaroyl-CoA => trans-5-O-(4-coumaroyl)-D-quinate + coenzyme A (EC 2.3.1.133; RXN-2601)
   enzyme: hydroxycinnamoyl-CoA quinate hydroxycinnamoyltransferase, encoded by Ah8G24100
2. H+ + trans-5-O-(4-coumaroyl)-D-quinate + dioxygen + NADPH => chlorogenate + H2O + NADP+ (EC 1.14.13.36; 1.14.13.36-RXN)
   enzyme: trans-5-O-(4-coumaroyl)-D-quinate,NADPH:oxygen oxidoreductase (3-hydroxylating), encoded by Ah4G29030, Ah6G10510
3. shikimate + (E)-4-coumaroyl-CoA => 4-coumaroylshikimate + coenzyme A (EC 2.3.1.133; 2.3.1.133-RXN)
   enzyme: shikimate O-hydroxycinnamoyltransferase, encoded by Ah2G13670, Ah6G25810, Ah8G34350, Ah8G34370, Ah6G00770, Ah4G27840, Ah5G19500, Ah5G19470, Ah5G19480, Ah8G08270, Ah1G55310, Ah6G08480, Ah6G08500
4. 4-coumaroylshikimate + NADPH + dioxygen + H+ => 5-O-caffeoylshikimate + NADP+ + H2O (EC 1.14.13.36; RXN-2581)
   enzyme: p-coumaroyl ester 3'-hydroxylase, encoded by Ah4G29030, Ah6G10510

Genes (16): Ah8G24100, Ah4G29030, Ah6G10510, Ah2G13670, Ah6G25810, Ah8G34350, Ah8G34370, Ah6G00770, Ah4G27840, Ah5G19500, Ah5G19470, Ah5G19480, Ah8G08270, Ah1G55310, Ah6G08480, Ah6G08500

Identifier: PWY-6040
Pathway class: Cinnamate Biosynthesis
Evidence in the reference record: computational

Summary (from the reference record of this pathway):
Chlorogenic acid 5-O-caffeoyl-D-quinic acid of the most widespread hydroxycinnamic acid derivatives in the plant kingdom. Their physiological roles include defense, disease resistance and role in growth regulation [PMID 2821918]. The reaction is strictly dependent on molecular oxygen and on NADPH as reducing cofactor. only one enzyme species which is responsible for the hydroxylation of the 5-O-(4-coumaric) esters of both D-quinate and shikimate. The activity of this enzyme is greatly increased by in vivo irradiation of the cells with blue/uv light. Biosynthesis of the predominant caffeic acid conjugates in carrot Daucus carota cells occurs via the corresponding 4-coumaric acid esters. Thus, in this system, 5-O-(4-coumaroyl)-D-quinate can be seen as the final intermediate in the chlorogenic acid pathway.
